Organism: Paraburkholderia lycopersici. Proteins placed by automatic annotation (unreviewed entries).

Sub-pathway: L-homocysteine from S-adenosyl-L-homocysteine
Step 1 of 1: adenosylhomocysteinase (EC 3.13.2.1). Genes: ahcY (SAMN05421548_11654, A0A1G6T0M2)
  S-adenosyl-L-homocysteine + H2O = L-homocysteine + adenosine [RHEA:21708]

Pathway: L-homocysteine biosynthesis (amino-acid biosynthesis) in Paraburkholderia lycopersici.
